Organism: Anaeromicropila herbilytica TB5, genome GCF_016591975.1 (Clostridia); 6 of 9 orthologous groups of one pathway present.

- SecA, Preprotein translocase subunit SecA (COG0653): bsdtb5_RS04805 (WP_271714924.1, 857 aa)
- SecG, Protein translocase subunit SecG (COG1314): bsdtb5_RS08770 (WP_271715647.1, 79 aa)
- SecY, Preprotein translocase subunit SecY (COG0201): bsdtb5_RS20270 (WP_271713765.1, 442 aa)
- Srp, Signal recognition particle GTPase Srp/Ffh (COG0541): bsdtb5_RS13225 (WP_271712454.1, 448 aa)
- FtsY, Signal recognition particle GTPase FtsY (COG0552): bsdtb5_RS13655 (WP_271712535.1, 316 aa)
- YidC, Membrane protein insertase Oxa1/YidC/SpoIIIJ (COG0706): bsdtb5_RS21735 (WP_271714017.1, 408 aa)
Not found in this genome: SecB (COG1952), SecE (COG0690), Oxa1 (COG1422)

Pathway or system: Sec pathway.
